Exopolysaccharide biosynthesis - Thiomicrospira aerophila
KEGG pathway tao00543
Organism: Thiomicrospira aerophila (Prokaryotes > Bacteria > other Gammaproteobacteria > Thiomicrospira)
The steps and any description are KEGG's general ones. This genome's genes are matched to them by orthology.
Class: Metabolism > Glycan biosynthesis and metabolism

Extracellular polysaccharides or exopolysaccharides (EPS) are diverse macromolecules synthesized by microorganisms and secreted into the surrounding environment. Major parts of biofilms for bacterial communities are formed by exopolysaccharides, such as colonic acid, alginate, Psl polysaccharide, poly-N-acetyl-glucosamine and vibrio polysaccharide. Other examples of EPSs include amylovoran and stewartan in plant-pathogenic bacteria, as well as industrially used xanthan.

Genes
THIAE_01340: serine O-acetyltransferase [K00640; EC 2.3.1.30]
